Aromatic Compounds Degradation, Toluene Pathway in Raineyella antarctica LZ 22
Subsystem of EMBL GEMs Raineyella antarctica LZ 22, a genome-scale metabolic model of Raineyella antarctica LZ 22. It holds 24 reactions and 11 genes.
The model file names no subsystems; reactions are grouped by the subsystem or pathway that their identifiers have in BiGG, VMH, KEGG or MetaCyc, so a group may be only a fragment of its pathway.

1. Catechol 2 3 dioxygenase (CAT23DOX), EC 1.13.11.2
   O2 + Catechol => 2-Hydroxymuconate semialdehyde  (cytosol)
   Genes: WP_092608577.1

2. 2 Hydroxymuconate semialdehyde (HMSD), EC 1.2.1.85
   H2O + NAD+ + 2-Hydroxymuconate semialdehyde => 3 H+ + NADH + 2-Hydroxymuconate  (cytosol)
   Genes: WP_092609837.1

3. 4 oxalocrotonate tautomerase (4OT), EC 5.3.2.6
   2-Hydroxymuconate <=> 4-oxalocrotonate  (cytosol)
   Genes: WP_092609840.1

4. 4 oxalocrotonate decarboxylase (4OD)
   H+ + 4-oxalocrotonate => CO2 + 2-Oxopent-4-enoate  (cytosol)
   Genes: WP_092605523.1

5. 2 hydroxymuconic semi aldehyde (HMSH), EC 3.7.1.9
   H2O + 2-Hydroxymuconate semialdehyde => Formate + 2 H+ + 2-Oxopent-4-enoate  (cytosol)
   Genes: WP_092610287.1

6. Toluene monooxygenase  pWW0 (MXMO), EC 1.14.13.-
   H+ + NADH + O2 + M-Xylene => H2O + NAD+ + 3-methylbenzyl alcohol  (cytosol)

7. Benzyl alcohol dehydrogenase (3MBZALDH), EC 1.1.1.90
   NAD+ + 3-methylbenzyl alcohol => H+ + NADH + 3-Methylbenzaldehyde  (cytosol)
   Genes: WP_092613714.1

8. Benzaldehyde dehydrogenase (3MBZDH), EC 1.2.1.28, 1.2.1.3, 1.2.1.7
   H2O + NAD+ + 3-Methylbenzaldehyde => 2 H+ + NADH + M-toluate  (cytosol)
   Genes: WP_092613713.1

9. Benzoate 1 2 dioxygenase (MTOLDOX), EC 1.14.12.-
   H+ + NADH + O2 + M-toluate => NAD+ + 1,2-Dihydroxy-3-methylcyclohexa-3,5-dienecarboxylate  (cytosol)
   Genes: WP_092606088.1 and WP_092606090.1

10. 1 2 dihydrodihydroxybenzoate dehydrogenase (DH3MCHCDH), EC 1.3.1.-
   NAD+ + 1,2-Dihydroxy-3-methylcyclohexa-3,5-dienecarboxylate => CO2 + NADH + 3-Methylcatechol  (cytosol)

11. Catechol 2 3 dioxygenase  m xylene (3MCAT23DOX), EC 1.13.11.2
   O2 + 3-Methylcatechol => H+ + 2-Hydroxy-6-keto-2,4-heptadienoate  (cytosol)
   Genes: WP_092608577.1

12. 2 hydroxymuconic semi aldehyde  m xylene (HMSH3), EC 3.7.1.-
   H2O + 2-Hydroxy-6-keto-2,4-heptadienoate => Acetate + H+ + 2-Oxopent-4-enoate  (cytosol)
   Genes: WP_092610287.1

13. Toluene monooxygenase  pWW0 (PXMO), EC 1.14.13.-
   H+ + NADH + O2 + P-methyltoluene => H2O + NAD+ + 4-methylbenzyl alcohol  (cytosol)

14. Benzyl alcohol dehydrogenase (4MBZALDH), EC 1.1.1.90
   NAD+ + 4-methylbenzyl alcohol => H+ + NADH + P-methylbenzaldehyde  (cytosol)
   Genes: WP_092613714.1

15. Benzaldehyde dehydrogenase (4MBZDH), EC 1.2.1.28, 1.2.1.3, 1.2.1.7
   H2O + NAD+ + P-methylbenzaldehyde => 2 H+ + NADH + P-toluate  (cytosol)
   Genes: WP_092613713.1

16. Benzoate 1 2 dioxygenase (PTOLDOX), EC 1.14.12.-
   H+ + NADH + O2 + P-toluate => NAD+ + Cis-1,2-Dihydroxy-4-methylcyclohexa-3,5-diene-1-carboxylate  (cytosol)
   Genes: WP_092606088.1 and WP_092606090.1

17. 1 2 dihydrodihydroxybenzoate dehydrogenase (DH4MCHCDH), EC 1.3.1.67
   NAD+ + Cis-1,2-Dihydroxy-4-methylcyclohexa-3,5-diene-1-carboxylate => CO2 + NADH + 4-Methylcatechol  (cytosol)

18. Catechol 2 3 dioxygenase (4MCAT23DOX), EC 1.13.11.2
   O2 + 4-Methylcatechol => H+ + 2-Hydroxy-5-methyl-cis,cis-muconic semialdehyde  (cytosol)
   Genes: WP_092608577.1

19. 2 Hydroxymuconate semialdehyde (HMSD2), EC 1.2.1.85
   H2O + NAD+ + 2-Hydroxy-5-methyl-cis,cis-muconic semialdehyde => 2 H+ + NADH + 2-Hydroxy-5-methyl-cis,cis-muconate  (cytosol)
   Genes: WP_092609837.1

20. 4 oxalocrotonate tautomerase  pXylene (4OT2), EC 5.3.2.6
   2-Hydroxy-5-methyl-cis,cis-muconate <=> 2-oxo-5-methyl-cis-muconate  (cytosol)
   Genes: WP_092609840.1

21. 4 oxalocrotonate decarboxylase p xylene (4OD2), EC 4.1.1.77
   H+ + 2-oxo-5-methyl-cis-muconate => CO2 + 2-Hydroxy-cis-hex-2,4-dienoate  (cytosol)
   Genes: WP_092605523.1

22. 2 oxopent 4 enoate hydratase p xylene (OP4ENH2), EC 4.2.1.132
   H2O + 2-Hydroxy-cis-hex-2,4-dienoate => 4-Hydroxy-2-oxohexanoic acid  (cytosol)
   Genes: WP_092609845.1

23. 4-hydroxy-2-oxopentanoate aldolase(p-xylene) (HOPNTAL2), EC 4.1.3.43
   4-Hydroxy-2-oxohexanoic acid => Propanal + Pyruvate  (cytosol)
   Genes: WP_092608283.1

24. 2 hydroxymuconic semi aldehyde  p xylene (HMSH2), EC 3.7.1.9
   H2O + 2-Hydroxy-5-methyl-cis,cis-muconic semialdehyde => Formate + H+ + 2-Hydroxy-cis-hex-2,4-dienoate  (cytosol)
   Genes: WP_092610287.1